Polyamine metabolism > spermidine biosynthesis > S-adenosyl methionine decarboxylase
Zea mays, MapMan bin assignment (MapMan store resource 537)

Identifier: 8.2.1
Parent bin: Polyamine metabolism > spermidine biosynthesis

Genes assigned to this bin (6):
LOC100282559, LOC100283320, LOC103639458, LOC103648141, LOC542733, Zm00001d020543
